Riboflavin biosynthesis in Agromyces luteolus

Class: Cofactor biosynthesis. Proteins placed by automatic annotation (unreviewed entries).

Sub-pathway: 2-hydroxy-3-oxobutyl phosphate from D-ribulose 5-phosphate
Step 1 of 1: 3,4-dihydroxy-2-butanone-4-phosphate synthase (EC 4.1.99.12); GTP cyclohydrolase II (EC 3.5.4.25). Genes: ribA (GLX25_02420, A0A7C9LCG2)
  D-ribulose 5-phosphate = (2S)-2-hydroxy-3-oxobutyl phosphate + formate + H(+) [RHEA:18457]
  GTP + 4 H2O = 2,5-diamino-6-hydroxy-4-(5-phosphoribosylamino)-pyrimidine + formate + 2 phosphate + 3 H(+) [RHEA:23704]

Sub-pathway: 5-amino-6-(D-ribitylamino)uracil from GTP
Step 2 of 4: diaminohydroxyphosphoribosylaminopyrimidine deaminase (EC 3.5.4.26); 5-amino-6-(5-phosphoribosylamino)uracil reductase (EC 1.1.1.193). Genes: ribD (GLX25_02410, A0A7C9HPF0)
  2,5-diamino-6-hydroxy-4-(5-phosphoribosylamino)-pyrimidine + H2O + H(+) = 5-amino-6-(5-phospho-D-ribosylamino)uracil + NH4(+) [RHEA:21868]
  5-amino-6-(5-phospho-D-ribitylamino)uracil + NADP(+) = 5-amino-6-(5-phospho-D-ribosylamino)uracil + NADPH + H(+) [RHEA:17845]

Sub-pathway: riboflavin from 2-hydroxy-3-oxobutyl phosphate and 5-amino-6-(D-ribitylamino)uracil
Step 1 of 2: 6,7-dimethyl-8-ribityllumazine synthase (EC 2.5.1.78). Genes: ribH (GLX25_02425, A0A7C9LBX7)
  (2S)-2-hydroxy-3-oxobutyl phosphate + 5-amino-6-(D-ribitylamino)uracil = 6,7-dimethyl-8-(1-D-ribityl)lumazine + phosphate + 2 H2O + H(+) [RHEA:26152]
